Organism: Desulfolithobacter dissulfuricans GF1, genome GCF_025998535.1 (Thermodesulfobacteriota); 14 of 20 orthologous groups of one pathway present.

- PurF, Glutamine phosphoribosylpyrophosphate amidotransferase (COG0034; EC 2.4.2.14): GF1_RS13090 (WP_267926994.1, 476 aa)
- PurD, Phosphoribosylamine-glycine ligase (COG0151; EC 6.3.4.13): GF1_RS06920 (WP_267928897.1, 590 aa)
- PurN, Folate-dependent phosphoribosylglycinamide formyltransferase (COG0299; EC 2.1.2.2): GF1_RS10805 (WP_267926564.1, 193 aa)
- PurL1, Phosphoribosylformylglycinamidine (FGAM) synthase, synthetase domain (COG0046; EC 6.3.5.3): GF1_RS15410 (WP_267927441.1, 1271 aa)
- PurL2, Phosphoribosylformylglycinamidine (FGAM) synthase, glutamine amidotransferase domain (COG0047; EC 6.3.5.3): GF1_RS15410 (WP_267927441.1, 1271 aa)
- PurM, Phosphoribosylaminoimidazole (AIR) synthetase (COG0150; EC 6.3.3.1): GF1_RS06365 (WP_267928788.1, 355 aa)
- PurE, Phosphoribosylcarboxyaminoimidazole (NCAIR) mutase (COG0041; EC 5.4.99.18): GF1_RS06920 (WP_267928897.1, 590 aa)
- PurC, Phosphoribosylaminoimidazole-succinocarboxamide (SAICAR) synthase (COG0152; EC 6.3.2.6): GF1_RS09265 (WP_267926251.1, 297 aa)
- PurB, Adenylosuccinate lyase (COG0015; EC 4.3.2.2): GF1_RS07235 (WP_267928956.1, 480 aa)
- PurH, Phosphoribosylaminoimidazolecarboxamide formyltransferase (AICAR transformylase) (COG0138; EC 2.1.2.3): GF1_RS10810 (WP_267926565.1, 206 aa), GF1_RS12035 (WP_267926792.1, 429 aa)
- PurA, Adenylosuccinate synthase (COG0104; EC 6.3.4.4): GF1_RS09660 (WP_267926331.1, 434 aa)
- GuaB, IMP dehydrogenase/GMP reductase (COG0516; EC 1.1.1.205): GF1_RS14380 (WP_267927243.1, 487 aa)
- GuaA1, GMP synthase, glutamine amidotransferase domain (COG0518; EC 6.3.5.2): GF1_RS01260 (WP_267927812.1, 247 aa), GF1_RS14385 (WP_267927244.1, 516 aa), GF1_RS14605 (WP_267927289.1, 230 aa)
- GuaA2, GMP synthase, PP-ATPase domain/subunit (COG0519; EC 6.3.5.2): GF1_RS14385 (WP_267927244.1, 516 aa)
Not found in this genome: PurT (COG0027), PurU (COG0788), PurS (COG1828), PurK (COG0026), PurP (COG1759), PurO (COG3363)

Pathway or system: Purine biosynthesis.
